Metabolic network bigg_iLJ478 of Thermotoga maritima (strain ATCC 43589 / DSM 3109 / JCM 10099 / NBRC 100826 / MSB8): one group of reactions.

- HCO3 equilibration reaction (HCO3E): hydrogencarbonate + H(+) <=> CO2 + H2O [cytoplasm]. Genes: S_0001
- Imidazoleglycerol-phosphate dehydratase (IGPDH): D-erythro-1-(imidazol-4-yl)glycerol 3-phosphate => 3-(imidazol-4-yl)-2-oxopropyl phosphate + H2O [cytoplasm]. Genes: TM_1039
- Methylglyoxal synthase (MGSA): dihydroxyacetone phosphate => methylglyoxal + phosphate [cytoplasm]. Genes: TM_1185
- Threonine synthase (THRS): O-phospho-L-homoserine + H2O => L-threonine + phosphate [cytoplasm]. Genes: TM_0546
- Tryptophan synthase (indoleglycerol phosphate) (TRPS1): L-tryptophan + glyceraldehyde 3-phosphate + H2O <=> 2 H(+) + (1S,2R)-1-C-(indol-3-yl)glycerol 3-phosphate + L-serine [cytoplasm]. Genes: TM_0137 and TM_0138 and TM_0539
- Prephenate dehydratase (PPNDH): CO2 + 3-phenylpyruvate + H2O <=> H(+) + prephenate [cytoplasm]. Genes: TM_0155
- 3-dehydroquinate synthase (DHQS): 7-phospho-2-dehydro-3-deoxy-D-arabino-heptonate => 3-dehydroquinate + phosphate [cytoplasm]. Genes: TM_0348
- 3-dehydroquinate dehydratase, irreversible (DHQTi): 3-dehydroshikimate + H2O <=> 3-dehydroquinate [cytoplasm]. Genes: TM_0349
- Aconitate hydratase (ACONT): citrate <=> isocitrate(3-) [cytoplasm]. Genes: TM_0291 and TM_0292
- 2-isopropylmalate hydratase (IPPMIb): 2-Isopropylmaleate + H2O <=> (2S)-2-isopropylmalate [cytoplasm]. Genes: TM_0554 and TM_0555
- 3-isopropylmalate dehydratase (IPPMIa): 2-Isopropylmaleate + H2O <=> (2R,3S)-3-isopropylmalate [cytoplasm]. Genes: TM_0554 and TM_0555
- D-mannonate hydrolyase (MNNH): D-mannonate <=> 2-dehydro-3-deoxy-D-gluconate + H2O [cytoplasm]. Genes: TM_0069
- 6-pyruvoyltetrahydropterin synthase (PTHPS): 7,8-dihydroneopterin 3'-triphosphate => H(+) + triphosphate + 6-pyruvoyl-5,6,7,8-tetrahydropterin [cytoplasm]. Genes: TM_0038
- Tryptophan synthase (indole) (TRPS2): indole + L-serine => L-tryptophan + H2O [cytoplasm]. Genes: TM_0138 or TM_0539
- Tryptophan synthase (indoleglycerol phosphate) (TRPS3): 2 H(+) + (1S,2R)-1-C-(indol-3-yl)glycerol 3-phosphate => glyceraldehyde 3-phosphate + indole [cytoplasm]. Genes: TM_0137
- Dihydroxy-acid dehydratase (2,3-dihydroxy-3-methylpentanoate) (DHAD2): (2R,3R)-2,3-dihydroxy-3-methylpentanoate => 3-methyl-2-oxopentanoate + H2O [cytoplasm]. Genes: TM_0551
- 6-phosphogluconate dehydratase (EDD): 6-phospho-D-gluconate => 2-dehydro-3-deoxy-6-phospho-D-gluconate + H2O [cytoplasm]. Genes: TM_0428
- Fumarase (FUM): (S)-malate <=> fumarate + H2O [cytoplasm]. Genes: TM_0540 and TM_0541
- L-Arogenate hydro-lyase (AROH): H(+) + L-arogenate => CO2 + L-phenylalanine + H2O [cytoplasm]. Genes: TM_0155
- Chorismate synthase (CHORS): 5-O-(1-carboxyvinyl)-3-phosphoshikimate => chorismate + phosphate [cytoplasm]. Genes: TM_0347
- Dihydroxy-acid dehydratase (2,3-dihydroxy-3-methylbutanoate) (DHAD1): (2R)-2,3-dihydroxy-3-methylbutanoate => 3-methyl-2-oxobutanoate + H2O [cytoplasm]. Genes: TM_0551
- Enolase (ENO): (2R)-2-phosphoglycerate <=> phosphoenolpyruvate + H2O [cytoplasm]. Genes: TM_0877

Group: Lyases: carbon-oxygen lyases (EC 4.2)
